EMBL GEMs Lactobacillus rossiae DSM 15814, a genome-scale metabolic model of Lactobacillus rossiae DSM 15814: subsystems with one or two reactions
The model file names no subsystems; reactions are grouped by the subsystem or pathway that their identifiers have in BiGG, VMH, KEGG or MetaCyc, so a group may be only a fragment of its pathway.

1. 1,3-propanediol dehydrogenase, EC 1.1.1.202
   H+ + NADH + 3-Hydroxypropanal ⇌ NAD+ + 1,3-Propanediol  (cytosol)
   Genes: WP_017261324.1 or WP_017263031.1
2. Inositol 2-dehydrogenase, EC 1.1.1.18
   Myo-Inositol + NAD+ → H+ + NADH + 2-Inosose  (cytosol)
   Genes: WP_017262735.1
Subsystem: Central Metabolism

1. Dehydrogluconokinase, EC 2.7.1.13
   ATP + 2 H+ + 2-Dehydro-D-gluconate → ADP + 6-Phospho-2-dehydro-D-gluconate  (cytosol)
   Genes: WP_017260721.1
2. Phosphogluconate 2 dehydrogenase, EC 1.1.1.43
   NADPH + 6-Phospho-2-dehydro-D-gluconate ⇌ 6-Phospho-D-gluconate + 2 H+ + NADP+  (cytosol)
   Genes: WP_017261300.1
Subsystem: Glycolysis

1. 3-oxoadipyl-CoA thiolase, EC 2.3.1.174
   CoA + 3-Oxoadipyl-CoA → Acetyl-CoA + Succinyl-CoA  (cytosol)
   Genes: WP_017260882.1
Subsystem: Benzoate degradation

1. Acetolactate decarboxylase, EC 4.1.1.5
   (S)-2-Acetolactate + H+ → CO2 + R Acetoin  (cytosol)
   Genes: WP_017262848.1
Subsystem: Carbohydrate Metabolism

1. Acylphosphatase (2), EC 3.6.1.7
   Acetyl phosphate + H2O → Acetate + H+ + Phosphate  (cytosol)
   Genes: WP_017261728.1
Subsystem: Pyruvate Met

1. Adenylate kinase (d form)
   DAMP + DATP ⇌ 2 DADP  (cytosol)
   Genes: WP_017262671.1
Subsystem: Nucleotides

1. Pyruvate dehydrogenase (dihydrolipoamide dehydrogenase) reversible, EC 1.8.1.4
   NAD+ + Dihydrolipoamide → H+ + NADH + Lipoamide  (cytosol)
   Genes: WP_017262042.1
2. Oxoglutarate dehydrogenase (lipoamide), EC 1.2.4.2
   2-Oxoglutarate + H+ + Lipoamide ⇌ CO2 + S Succinyldihydrolipoamide  (cytosol)
Subsystem: TCA cycle

1. Alcohol dehydrogenase Propanal, EC 1.1.1.202
   H+ + NADH + Propanal ⇌ NAD+ + 1-Propanol  (cytosol)
   Genes: WP_017262929.1
2. Methylmalonate-semialdehyde dehydrogenase (propanol), EC 1.2.1.87
   CoA + NAD+ + Propanal ⇌ H+ + NADH + Propanoyl-CoA  (cytosol)
   Genes: WP_017262928.1
Subsystem: 1 2 Propanediol Catabolism

1. Aldehyde dehydrogenase  formaldehyde  NAD, EC 1.2.1.46
   Formaldehyde + H2O + NAD+ → Formate + 2 H+ + NADH  (cytosol)
   Genes: WP_017261375.1
Subsystem: Redox Metabolism

1. S-adenosylmethione:2-demthylmenaquinone methyltransferase (menaquinone 8)
   2-Demethylmenaquinone 8 + S-Adenosyl-L-methionine + H+ → S-Adenosyl-L-homocysteine + Menaquinol 8  (cytosol)
   Genes: WP_017262531.1
Subsystem: Ubiquinone Biosynthesis

1. B alanine pyruvate aminotransferase, EC 2.6.1.18
   Beta-Alanine + Pyruvate ⇌ L-Alanine + Malonate semialdehyde  (cytosol)
Subsystem: beta-Alanine metabolism

1. Adenosine 5'-phosphosulfate reductase;, EC 1.8.4.10
   Adenosine 5'-phosphosulfate + Reduced thioredoxin → AMP + 2 H+ + Sulfite + Oxidized thioredoxin  (cytosol)
Subsystem: Sulfur metabolism

1. Arginine/ornithine antiporter
   Ornithine [cytosol] + L-Arginine [extracellular space] ⇌ L-Arginine [cytosol] + Ornithine [extracellular space]
   Genes: WP_017262073.1 or WP_017262956.1
Subsystem: ARG transport

1. Betaine-aldehyde dehydrogenase, EC 1.2.1.8
   Betaine aldehyde + H2O + NADP+ → Glycine betaine + 2 H+ + NADPH  (cytosol)
2. CHOLINE-SULFATASE-RXN, EC 3.1.6.6
   H2O + Choline sulfate → Choline + H+ + Sulfate  (cytosol)
   Genes: WP_017261113.1
Subsystem: Alternate Carbon and Nitrogen source, Amines and Polyamines Metabolism

1. Carbamate kinase, EC 2.7.2.2
   ATP + CO2 + Ammonium ⇌ ADP + Carbamoyl phosphate + 2 H+  (cytosol)
   Genes: WP_017262102.1 or WP_017262958.1
Subsystem: Nitrogen metabolism

1. Celluase
   2 H2O + Cellulose (n=6 repeating units) → 3 Cellobiose  (cytosol)
Subsystem: Cellulose Metabolism

1. Choline dehydrogenase, EC 1.1.1.1
   Choline + NAD+ → Betaine aldehyde + H+ + NADH  (cytosol)
   Genes: WP_017263031.1
Subsystem: Other Amino Acid Metabolism

1. Menaquinol oxidase  71 protons
   2 H+ [cytosol] + 0.5 O2 [cytosol] + Menaquinol 7 [cytosol] → H2O [cytosol] + 2 H+ [extracellular space] + Menaquinone 7 [cytosol]
   Genes: WP_017262695.1 and WP_017262696.1
2. NADH dehydrogenase  Menaquinone 7  no proton
   H+ + NADH + Menaquinone 7 → NAD+ + Menaquinol 7  (cytosol)
   Genes: WP_017261112.1 or WP_017261606.1
Subsystem: Membrane bioenergetics

1. Deoxyadenosine kinase, EC 2.7.1.76
   ATP + Deoxyadenosine → ADP + DAMP + H+  (cytosol)
   Genes: WP_017262628.1
2. Nucleoside diphosphate kinase  ATPIDP, EC 2.7.4.6
   ATP + IDP → ADP + ITP  (cytosol)
   Genes: WP_035143655.1
Subsystem: Purine metabolism

1. 2-dehydro-3-deoxy-D-gluconate transport via proton symport, reversible
   2-Dehydro-3-deoxy-D-gluconate [extracellular space] + H+ [extracellular space] ⇌ 2-Dehydro-3-deoxy-D-gluconate [cytosol] + H+ [cytosol]
2. D sorbitol transport in via proton symport
   H+ [extracellular space] + D-Sorbitol [extracellular space] → H+ [cytosol] + D-Sorbitol [cytosol]
   Genes: WP_042655270.1
Subsystem: Secondary transporters

1. Dihydroneopterin aldolase
   Dihydroneopterin → Glycolaldehyde + 2 Amino 4 hydroxy 6 hydroxymethyl 7 8 dihydropteridine  (cytosol)
   Genes: WP_017261636.1 or WP_035143417.1
Subsystem: Folate biosynthesis

1. 1,2-Dihydroxy-1,2-dihydrophenylacetyl-CoA Hydratase/Isomerase/Ketothiolase complex
   CoA + 2 H2O + 1,2-Dihydroxy-1,2-dihydrophenylacetyl-CoA → (3S)-3-Hydroxyadipyl-CoA + Acetyl-CoA + H+ + H2  (cytosol)
Subsystem: Phenylacetyl-CoA pathway

1. GTP cyclohydrolase II
   GTP + 3 H2O → Formate + 2 H+ + Diphosphate + 2 5 Diamino 6 hydroxy 4 5 phosphoribosylamino pyrimidine  (cytosol)
   Genes: WP_017261310.1
2. Diaminohydroxyphosphoribosylaminopyrimidine deaminase
   H+ + H2O + 2 5 Diamino 6 hydroxy 4 5 phosphoribosylamino pyrimidine → 5-Amino-6-(5'-phosphoribosylamino)uracil + Ammonium  (cytosol)
   Genes: WP_017261312.1
Subsystem: Riboflavin metabolism

1. Decaprenyl synthase, EC 2.5.1.91
   Farnesyl diphosphate + 7 Isopentenyl diphosphate → 7 Diphosphate + All trans Decaprenyl diphosphate  (cytosol)
2. Undecaprenyl-diphosphate synthase
   Isopentenyl diphosphate + All trans Decaprenyl diphosphate → Diphosphate + Undecaprenyl diphosphate  (cytosol)
   Genes: WP_017261987.1
Subsystem: Polyprenyl Metabolism

1. Fatty acid biosynthesis (n-C18:1)
   2 H+ + Malonyl-[acyl-carrier protein] + NADPH + Palmitoyl-ACP (n-C16:0ACP) → Acyl carrier protein + CO2 + H2O + NADP+ + Cis-octadec-11-enoyl-[acyl-carrier protein] (n-C18:1)  (cytosol)
Subsystem: Fatty acid synthesis

1. Quinon:iron(III) oxidoreductase
   2 Fe3+ [extracellular space] + Ubiquinol [cytosol] → 2 Fe2+ [extracellular space] + 2 H+ [extracellular space] + Ubiquinone [cytosol]
Subsystem: Energy Metabolism

1. Galactose 1 phosphate uridylyltransferase, EC 2.7.7.64
   Alpha-D-Galactose 1-phosphate + H+ + UTP ⇌ Diphosphate + UDPgalactose  (cytosol)
   Genes: WP_017262214.1
2. Raffinose galactohydrolase, EC 3.2.1.22
   H2O + Raffinose → D-Galactose + Sucrose  (cytosol)
   Genes: WP_017260470.1
Subsystem: Galactose metabolism

1. Glycine-cleavage complex, EC 1.4.4.2
   Glycine + H+ + Lipoylprotein → CO2 + S Aminomethyldihydrolipoylprotein  (cytosol)
Subsystem: Glycine, serine and threonine metabolism

1. Glycine cleavage complex, EC 2.1.2.10
   5,6,7,8-Tetrahydrofolate + S Aminomethyldihydrolipoylprotein → 5,10-Methylenetetrahydrofolate + Ammonium + Dihydrolipolprotein  (cytosol)
Subsystem: One carbon pool by folate

1. Glutamine synthetase, EC 6.3.1.2
   ATP + L-Glutamate + Ammonium → ADP + L-Glutamine + H+ + Phosphate  (cytosol)
   Genes: WP_017261749.1
2. Glutamate Decarboxylase, EC 4.1.1.15
   L-Glutamate + H+ → 4-Aminobutanoate + CO2  (cytosol)
   Genes: WP_017262688.1
Subsystem: Glutamate metabolism

1. Glucan hydrolysis by beta-1,4- and beta-1,3 glucosidase
   3 H2O + Beta-1,3/1,4-glucan (Barley, n=4, Glc beta1->3,4 Glc) → 4 D-Glucose  (cytosol)
   Genes: WP_017261864.1
2. Glucan hydrolysis by beta-1,4- and beta-1,3 glucosidase
   5 H2O + Beta-1,3/1,4-glucan (Barley, n=6, Glc beta1->3,4 Glc) → 6 D-Glucose  (cytosol)
   Genes: WP_017261864.1
Subsystem: Glucan Metabolism

1. 4-aminobutyrate/glutamate antiport
   4-Aminobutanoate [cytosol] + L-Glutamate [extracellular space] ⇌ L-Glutamate [cytosol] + 4-Aminobutanoate [extracellular space]
   Genes: WP_017262687.1
Subsystem: Putative Transporters

1. Glycerate kinase, EC 2.7.1.31
   ATP + (R)-Glycerate → 3-Phospho-D-glycerate + ADP + H+  (cytosol)
   Genes: WP_017260727.1
Subsystem: Glyoxylate Metabolism

1. Glycolate oxidase, EC 1.1.3.15
   Glycolate + O2 → Glyoxylate + Hydrogen peroxide  (cytosol)
   Genes: WP_017260659.1
Subsystem: Glyoxylate and dicarboxylate metabolism

1. Glyoxalase I; Ni-dependent, EC 4.4.1.5
   (R)-S-Lactoylglutathione ⇌ Reduced glutathione + Methylglyoxal  (cytosol)
Subsystem: Calvin cycle/Pentose phosphate pathway

1. Glutathione peridoxase, EC 1.11.1.9
   2 Reduced glutathione + Hydrogen peroxide → Oxidized glutathione + 2 H2O  (cytosol)
   Genes: WP_026017083.1
Subsystem: Glutathione metabolism

1. Laminaribiase
   H2O + Laminaribiose → 2 D-Glucose  (cytosol)
   Genes: WP_017261864.1
Subsystem: Laminarine Metabolism

1. L-lysine transport via ABC system, EC 3.6.3.21
   ATP [cytosol] + H2O [cytosol] + L-Lysine [extracellular space] → ADP [cytosol] + H+ [cytosol] + L-Lysine [cytosol] + Phosphate [cytosol]
   Genes: WP_017262961.1
Subsystem: ATP-driven transport

1. Myo Inositol 1 phosphate synthase, EC 5.5.1.4
   D-Glucose 6-phosphate → 1D-myo-Inositol 1-phosphate  (cytosol)
Subsystem: Inositol phosphate metabolism

1. Methylmalonate-semialdehyde dehydrogenase (malonic semialdehyde), EC 1.2.1.27
   CoA + Malonate semialdehyde + NAD+ → Acetyl-CoA + CO2 + NADH  (cytosol)
Subsystem: Inositol Metabolism

1. Mannitol dehydrogenase (fructose), EC 1.1.1.67
   NAD+ + D-Mannitol → D-Fructose + H+ + NADH  (cytosol)
   Genes: WP_017261009.1
2. Mannitol dehydrogenase, EC 1.1.1.255
   NAD+ + D-Mannitol ⇌ H+ + D-Mannose + NADH  (cytosol)
   Genes: WP_017261009.1
Subsystem: Mannitol Metabolism

1. NAPRTase, EC 2.4.2.11
   H+ + Nicotinate + 5-Phospho-alpha-D-ribose 1-diphosphate → Nicotinate D-ribonucleotide + Diphosphate  (cytosol)
   Genes: WP_017262592.1
Subsystem: Nicotinate and nicotinamide metabolism

1. Nucleoside-triphosphatase (ATP), EC 3.6.4.9
   ATP + H2O → ADP + H+ + Phosphate  (cytosol)
   Genes: WP_017260482.1 or WP_017261782.1 or WP_017261971.1
2. ATP maintenance requirement, EC 3.6.1.15, 3.6.1.3, 3.6.1.5
   ATP + H2O → ADP + H+ + Phosphate  (cytosol)
   Genes: none (spontaneous)
Subsystem: Biomass and maintenance functions

1. Phenylacetyl-CoA oxygenase/reductase
   H2 + O2 + Phenylacetyl-CoA → 1,2-Dihydroxy-1,2-dihydrophenylacetyl-CoA  (cytosol)
Subsystem: Phenylalanine metabolism

1. Pyridoxal-5-phosphate synthase
   Glyceraldehyde 3-phosphate + L-Glutamine + Alpha-D-Ribose 5-phosphate → L-Glutamate + H+ + 3 H2O + Phosphate + Pyridoxal 5'-phosphate  (cytosol)
Subsystem: Amino Acid Metabolism

1. Purine nucleoside phosphorylase, EC 2.4.2.1
   Phosphate + N Ribosylnicotinamide C11H15N2O5 ⇌ H+ + Nicotinamide + Alpha-D-Ribose 1-phosphate  (cytosol)
   Genes: WP_017262855.1
Subsystem: NAD Metabolism

1. Polyphosphate kinase
   ATP + Diphosphate → ADP + Inorganic triphosphate  (cytosol)
   Genes: WP_017261567.1 or WP_017261569.1
2. Polyphosphate kinase
   ATP + Phosphate → ADP + Diphosphate  (cytosol)
   Genes: WP_017261569.1
Subsystem: Respiration

1. Phosphoribosylpyrophosphate synthetase, EC 2.7.6.1
   ATP + Alpha-D-Ribose 5-phosphate ⇌ AMP + H+ + 5-Phospho-alpha-D-ribose 1-diphosphate  (cytosol)
   Genes: WP_017260515.1 or WP_017262836.1
Subsystem: Histidine metabolism

1. Raffinose hydrolyzing enzyme, EC 3.2.1.26
   H2O + Raffinose → D-Fructose + Melibiose  (cytosol)
   Genes: WP_017262905.1
Subsystem: Raffinose Metabolism

1. Raffinose hydrolase, EC 3.2.1.26
   H2O + Raffinose → D-Fructose + Melibiose  (periplasm)
   Genes: WP_017262905.1
Subsystem: Alternate Carbon source

1. Ribitol transport in via proton symporter
   H+ [extracellular space] + Ribitol [extracellular space] → H+ [cytosol] + Ribitol [cytosol]
2. Ribitol dehydrogenase, EC 1.1.1.56
   NAD+ + Ribitol ⇌ H+ + NADH + D-Ribulose  (cytosol)
   Genes: WP_017260415.1
Subsystem: Pentose and glucuronate interconversions

1. D sorbitol dehydrogenase  D fructose producing, EC 1.1.1.15
   NAD+ + D-Sorbitol → D-Fructose + H+ + NADH  (cytosol)
   Genes: WP_017261009.1
Subsystem: Fructose and mannose metabolism

1. Sucrose phosphate synthase, EC 2.4.1.14
   D-Fructose 6-phosphate + UDPglucose → H+ + Sucrose 6-phosphate + UDP  (cytosol)
Subsystem: Glycogen and sucrose metabolism

1. Serine-pyruvate aminotransferase, EC 2.6.1.51
   Pyruvate + L-Serine ⇌ L-Alanine + Hydroxypyruvate  (cytosol)
Subsystem: Alanine, aspartate and glutamate metabolism

1. L-allo-Threonine Aldolase, EC 4.1.2.5
   L-Allo-threonine → Acetaldehyde + Glycine  (cytosol)
   Genes: WP_017261028.1
2. Threonine aldolase, EC 4.1.2.5
   L-Threonine → Acetaldehyde + Glycine  (cytosol)
   Genes: WP_017261028.1
Subsystem: Glycine, serine, alanine, and threonine metabolism

1. TMDSf, EC 2.1.1.45
   DUMP + Reduced FMN + 5,10-Methylenetetrahydrofolate → DTMP + FMN + 5,6,7,8-Tetrahydrofolate  (cytosol)
Subsystem: Nucleotide interconversion

1. Thiaminase, EC 3.5.99.2
   H2O + Thiamin → 4-Amino-5-hydroxymethyl-2-methylpyrimidine + 4-Methyl-5-(2-hydroxyethyl)-thiazole + H+  (cytosol)
   Genes: WP_017262636.1
Subsystem: Thiamine metabolism

1. Tryptophan transaminase, EC 2.6.1.27
   2-Oxoglutarate + L-Tryptophan ⇌ L-Glutamate + Indolepyruvate  (cytosol)
   Genes: WP_017261436.1 or WP_017261513.1
Subsystem: Tryptophan metabolism

1. UDP-N-acetyl-D-glucosamine 2-epimerase (Hydrolysis), EC 5.1.3.7
   H2O + UDP-N-acetyl-D-glucosamine → N-Acetyl-D-mannosamine + H+ + UDP  (cytosol)
   Genes: WP_017262442.1
Subsystem: Aminosugar metabolism

1. Exo-xylosidase
   2 H2O + Xylotriose ⇌ 3 D-Xylose  (cytosol)
   Genes: WP_017261864.1
2. Exo-xylosidase
   H2O + Xylobiose ⇌ 2 D-Xylose  (cytosol)
   Genes: WP_017261864.1
Subsystem: Xylan Metabolism